Organism: Pseudomonas prosekii. Proteins placed by automatic annotation (unreviewed entries).

Sub-pathway: glycine from L-serine
Step 1 of 1: glycine hydroxymethyltransferase (EC 2.1.2.1). Genes: glyA (CS078_03260, A0A3L8CWT0)
  (6R)-5,10-methylene-5,6,7,8-tetrahydrofolate + glycine + H2O = (6S)-5,6,7,8-tetrahydrofolate + L-serine [RHEA:15481]

Pathway: glycine biosynthesis (amino-acid biosynthesis) in Pseudomonas prosekii.
